A KEGG organism pathway
Organism: Nilaparvata lugens (brown planthopper) (Eukaryotes > Animals > Insects > other Insecta)
Derived from the reference map by orthology, which does not show that the pathway is active here.

[Reactions]
- Ammonia => L-Glutamine. ATP + L-Glutamate + Ammonia <=> ADP + Orthophosphate + L-Glutamine (R00253, EC 6.3.1.2). Catalysed by glutamine synthetase: Gs2 (111057929).
- L-Glutamate <=> Ammonia. L-Glutamate + NAD+ + H2O <=> 2-Oxoglutarate + Ammonia + NADH + H+ (R00243, EC 1.4.1.3). Catalysed by glutamate dehydrogenase (NAD(P)+): Gdh (111064051), 111051606.
- L-Glutamate <=> Ammonia. L-Glutamate + NADP+ + H2O <=> 2-Oxoglutarate + Ammonia + NADPH + H+ (R00248, EC 1.4.1.13, 1.4.1.3). Catalysed by glutamate dehydrogenase (NAD(P)+): Gdh, 111051606; glutamate synthase (NADPH) small chain: 111063093.
- L-Glutamine => L-Glutamate. 2 L-Glutamate + NAD+ <=> L-Glutamine + 2-Oxoglutarate + NADH + H+ (R00093, EC 1.4.1.14). Catalysed by glutamate synthase (NADH): 111052344.
- L-Glutamine => L-Glutamate. 2 L-Glutamate + NADP+ <=> L-Glutamine + 2-Oxoglutarate + NADPH + H+ (R00114, EC 1.4.1.13). Catalysed by glutamate synthase (NADPH) small chain: 111063093.
- CO2 => HCO3-. HCO3- + H+ <=> CO2 + H2O (R10092, EC 4.2.1.1). Catalysed by carbonic anhydrase: 111044310, CAH1 (111055262), 111055678, 111055683, 111055712, 111058420, 111049250, 111060181; carbonic anhydrase: CAHbeta (111057633).

The pathway described above: Nitrogen metabolism - Nilaparvata lugens (brown planthopper)
KEGG pathway nlu00910
Class: Metabolism > Energy metabolism
